Fatty acid biosynthesis in Liquorilactobacillus cacaonum DSM 21116

Class: Lipid metabolism. Proteins placed by automatic annotation (unreviewed entries).

Member: beta-ketoacyl-[acyl-carrier-protein] synthase III (EC 2.3.1.180). Genes: fabH (FC80_GL001209, A0A0R2CK12), fabH (FC80_GL001389, A0A0R2CKJ3)
  malonyl-[ACP] + acetyl-CoA + H(+) = 3-oxobutanoyl-[ACP] + CO2 + CoA [RHEA:12080]
Member: 3-oxoacyl-[acyl-carrier-protein] reductase (EC 1.1.1.100). Genes: FC80_GL001206 (A0A0R2CF32)
  a (3R)-hydroxyacyl-[ACP] + NADP(+) = a 3-oxoacyl-[ACP] + NADPH + H(+) [RHEA:17397]
Member: beta-ketoacyl-[acyl-carrier-protein] synthase I (EC 2.3.1.41); beta-ketoacyl-[acyl-carrier-protein] synthase II (EC 2.3.1.179). Genes: FC80_GL001205 (A0A0R2CGE3)
  a fatty acyl-[ACP] + malonyl-[ACP] + H(+) = a 3-oxoacyl-[ACP] + holo-[ACP] + CO2 [RHEA:22836]
  (9Z)-hexadecenoyl-[ACP] + malonyl-[ACP] + H(+) = 3-oxo-(11Z)-octadecenoyl-[ACP] + holo-[ACP] + CO2 [RHEA:55040]
Other members. Genes: FC80_GL001204 (A0A0R2CF08), acpP (FC80_GL000694, A0A0R2CHI3), FC80_GL001801 (A0A0R2CNF1), acpP (FC80_GL001208, A0A0R2CRH1)
